CDP-diacylglycerol biosynthesis in Virgibacillus necropolis

Class: Phospholipid metabolism. Proteins placed by automatic annotation (unreviewed entries).

Sub-pathway: CDP-diacylglycerol from sn-glycerol 3-phosphate
Step 3 of 3: phosphatidate cytidylyltransferase (EC 2.7.7.41). Genes: CFK40_12110 (A0A221MDI6)
  a 1,2-diacyl-sn-glycero-3-phosphate + CTP + H(+) = a CDP-1,2-diacyl-sn-glycerol + diphosphate [RHEA:16229]
